EMBL GEMs Clostridium tepidum IEH 97212: Citric Acid Cycle
Organism: Clostridium tepidum IEH 97212
6 reactions and 6 genes.
The model file names no subsystems; reactions are grouped by the subsystem or pathway that their identifiers have in BiGG, VMH, KEGG or MetaCyc, so a group may be only a fragment of its pathway.

1. Fumarase (FUM), EC 4.2.1.2
   Fumarate + H2O <-> L-Malate  (cytosol)
   Genes: WP_078024215.1 and WP_078024216.1

2. Malate dehydrogenase (MDH), EC 1.1.1.37
   L-Malate + Nicotinamide adenine dinucleotide <-> H+ + Nicotinamide adenine dinucleotide - reduced + Oxaloacetate  (cytosol)
   Genes: WP_078023782.1 or WP_078054389.1

3. Citrate synthase (CS), EC 2.3.3.3
   Acetyl-CoA + H2O + Oxaloacetate -> Citrate + Coenzyme A + H+  (cytosol)
   Genes: WP_078023878.1

4. Aconitase (ACONT), EC 4.2.1.3
   Citrate <-> Isocitrate  (cytosol)
   Genes: WP_078054647.1

5. Aconitase (half-reaction B, Isocitrate hydro-lyase) (ACONTb), EC 4.2.1.3
   Cis-Aconitate + H2O <-> Isocitrate  (cytosol)
   Genes: WP_078054647.1

6. Aconitase (half-reaction A, Citrate hydro-lyase) (ACONTa), EC 4.2.1.3
   Citrate <-> Cis-Aconitate + H2O  (cytosol)
   Genes: WP_078054647.1